Organism: Pullulanibacillus pueri. Proteins placed by automatic annotation (unreviewed entries).

Sub-pathway: 5-aminolevulinate from L-glutamyl-tRNA(Glu)
Step 1 of 2: glutamyl-tRNA reductase (EC 1.2.1.70). Genes: hemA (GCM10007096_42840, A0A8J2ZZU6)
  (S)-4-amino-5-oxopentanoate + tRNA(Glu) + NADP(+) = L-glutamyl-tRNA(Glu) + NADPH + H(+) [RHEA:12344]
Step 2 of 2: glutamate-1-semialdehyde 2,1-aminomutase (EC 5.4.3.8). Genes: hemL1 (GCM10007096_37750, A0A8J2ZZW1), hemL2 (GCM10007096_42790, A0A8J3ENU0)
  (S)-4-amino-5-oxopentanoate = 5-aminolevulinate [RHEA:14265]

Sub-pathway: coproporphyrinogen-III from 5-aminolevulinate
Step 1 of 4: porphobilinogen synthase (EC 4.2.1.24). Genes: hemB (GCM10007096_42800, A0A8J3ESQ6)
  2 5-aminolevulinate = porphobilinogen + 2 H2O + H(+) [RHEA:24064]
Step 3 of 4: uroporphyrinogen-III synthase (EC 4.2.1.75). Genes: GCM10007096_42810 (A0A8J3EPL1)
  hydroxymethylbilane = uroporphyrinogen III + H2O [RHEA:18965]
Step 4 of 4: uroporphyrinogen decarboxylase (EC 4.1.1.37). Genes: hemE (GCM10007096_37380, A0A8J3ENS0)
  uroporphyrinogen III + 4 H(+) = coproporphyrinogen III + 4 CO2 [RHEA:19865]

Pathway: protoporphyrin-IX biosynthesis (porphyrin-containing compound metabolism) in Pullulanibacillus pueri.
